Glyoxylate cycle in Mesobacillus selenatarsenatis SF-1

Class: Carbohydrate metabolism. Proteins placed by automatic annotation (unreviewed entries).

Sub-pathway: (S)-malate from isocitrate
Step 2 of 2: malate synthase (EC 2.3.3.9). Genes: SAMD00020551_3422 (A0A0A8XAS4)
  glyoxylate + acetyl-CoA + H2O = (S)-malate + CoA + H(+) [RHEA:18181]
